Predicted complex OTUB2-RAB39B
Organism: Homo sapiens
Complex Portal accession: CPX-12970

Components:
RAB39B (Ras-related protein Rab-39B, UniProt Q96DA2)
OTUB2 (Ubiquitin thioesterase OTUB2, UniProt Q96DC9)

hu.MAP: huMAP3_12571.1
Evidence: machine learning method evidence used in automatic assertion (ECO:0008004)